A KEGG organism pathway
Organism: Acidovorax carolinensis NA2 (Prokaryotes > Bacteria > Betaproteobacteria > Acidovorax)
Genes are placed on KEGG's reference pathway by orthology. The organism may not use every step.

[Reactions]
cis-2,3-Dihydro-2,3-dihydroxybiphenyl => Biphenyl-2,3-diol. cis-2,3-Dihydro-2,3-dihydroxybiphenyl + NAD+ <=> Biphenyl-2,3-diol + NADH + H+ (R05239, EC 1.3.1.56). Catalysed by cis-2,3-dihydrobiphenyl-2,3-diol dehydrogenase: CBP33_05310.
cis-2,3-Dihydro-2,3-dihydroxy-4'-chlorobiphenyl => 2,3-Dihydroxy-4'-chlorobiphenyl. cis-2,3-Dihydro-2,3-dihydroxy-4'-chlorobiphenyl + NAD+ <=> 2,3-Dihydroxy-4'-chlorobiphenyl + NADH + H+ (R05241, EC 1.3.1.56). Catalysed by cis-2,3-dihydrobiphenyl-2,3-diol dehydrogenase: CBP33_05310.
2-Hydroxy-2,4-pentadienoate => 4-Hydroxy-2-oxopentanoate. 2-Hydroxy-2,4-pentadienoate + H2O <=> 4-Hydroxy-2-oxopentanoate (R02601, EC 4.2.1.80). Catalysed by 2-keto-4-pentenoate hydratase: CBP33_05430; 2-oxopent-4-enoate/cis-2-oxohex-4-enoate hydratase: CBP33_01105.
4-Hydroxy-2-oxopentanoate => Pyruvate + Acetaldehyde. Acetaldehyde + Pyruvate <=> 4-Hydroxy-2-oxopentanoate (R00750, EC 4.1.3.39). Catalysed by 4-hydroxy 2-oxovalerate aldolase: CBP33_05420; 4-hydroxy-2-oxovalerate/4-hydroxy-2-oxohexanoate aldolase: CBP33_01115.
Acetaldehyde => Acetyl-CoA. Acetaldehyde + CoA + NAD+ <=> Acetyl-CoA + NADH + H+ (R00228, EC 1.2.1.10). Catalysed by acetaldehyde dehydrogenase: CBP33_05425; acetaldehyde/propanal dehydrogenase: CBP33_01110.
2-Hydroxymuconate <=> gamma-Oxalocrotonate (R03966, EC 5.3.2.6). Catalysed by 4-oxalocrotonate tautomerase: CBP33_01130, CBP33_16695, CBP33_16700, CBP33_17505.
gamma-Oxalocrotonate => 2-Hydroxy-2,4-pentadienoate. gamma-Oxalocrotonate <=> 2-Hydroxy-2,4-pentadienoate + CO2 (R02602, EC 4.1.1.77). Catalysed by 2-oxo-3-hexenedioate decarboxylase: CBP33_01120.

[Compounds on the reference map, across all species]
Pyruvate; Acetyl-CoA; Acetaldehyde; Catechol; Anthranilate; Benzoate; 2-Hydroxy-2,4-pentadienoate; Salicylate; 2-Hydroxy-6-oxo-6-phenylhexa-2,4-dienoate; 4-Chlorobenzoate; 2-Hydroxymuconate; Biphenyl-2,3-diol; 4-Chlorophenylacetate; gamma-Oxalocrotonate; 2,2',3-Trihydroxybiphenyl; 4-Hydroxy-2-oxopentanoate; 1,1-Dichloro-2,2-bis(4-chlorophenyl)ethylene; DDT; 4-Chlorobiphenyl; cis-2,3-Dihydro-2,3-dihydroxy-4'-chlorobiphenyl; 2,3-Dihydroxy-4'-chlorobiphenyl; 2-Hydroxy-6-oxo-6-(4'-chlorophenyl)-hexa-2,4-dienoate; Biphenyl; cis-2,3-Dihydro-2,3-dihydroxybiphenyl; 1,1-Dichloro-2-(dihydroxy-4'-chlorophenyl)-2-(4'-chlorophenyl)ethylene; 6-Oxo-2-hydroxy-7-(4'-chlorophenyl)-3,8,8-trichloroocta-2E,4E,7E-trienoate; 2-(4'-Chlorophenyl)-3,3-dichloropropenoate; 2,3,7,8-Tetrachlorodibenzodioxin; Dibenzofuran; 2-Hydroxy-6-oxo-6-(2-hydroxyphenyl)-hexa-2,4-dienoate; Dibenzo-p-dioxin; 2,2',3-Trihydroxydiphenylether; 2-Hydroxy-6-oxo-6-(2-hydroxyphenoxy)-hexa-2,4-dienoate; Carbazole; 2'-Aminobiphenyl-2,3-diol; 2-Hydroxy-6-oxo-(2'-aminophenyl)-hexa-2,4-dienoate; 3,4,3',4'-Tetrachlorobiphenyl; 2-Hydroxy-3-chloropenta-2,4-dienoate; 3,3',4,4',5-Pentachlorobiphenyl; 1,2,3,7,8-Pentachlorodibenzodioxin; 1,2,3,4,7,8-Hexachlorodibenzodioxin; 1,2,3,6,7,8-Hexachlorodibenzodioxin; 1,2,3,7,8,9-Hexachlorodibenzodioxin; 1,2,3,4,6,7,8-Heptachlorodibenzodioxin; 2,3,7,8-Tetrachlorodibenzofuran; 1,2,3,7,8-Pentachlorodibenzofuran; 2,3,4,7,8-Pentachlorodibenzofuran; 1,2,3,4,7,8-Hexachlorodibenzofuran; 1,2,3,7,8,9-Hexachlorodibenzofuran; 1,2,3,6,7,8-Hexachlorodibenzofuran; 2,3,4,6,7,8-Hexachlorodibenzofuran; 1,2,3,4,6,7,8-Heptachlorodibenzofuran; 1,2,3,4,7,8,9-Heptachlorodibenzofuran; 1,2,3,4,6,7,8,9-Octachlorodibenzofuran; 3,4,4',5-Tetrachlorobiphenyl; 3,4,5,3',4',5'-Hexachlorobiphenyl; 2,3,4,3',4'-Pentachlorobiphenyl; 2,3,4,4',5-Pentachlorobiphenyl; 2,3',4,4',5-Pentachlorobiphenyl; 2,3',4,4',5'-Pentachlorobiphenyl; 2,3,3',4,4',5-Hexachlorobiphenyl; 2,3,3',4,4',5'-Hexachlorobiphenyl; 2,3',4,4',5,5'-Hexachlorobiphenyl; 2,3,3',4,4',5,5'-Heptachlorobiphenyl; 1,2,3,4,6,7,8,9-Octachlorodibenzo-p-dioxin; cis-3-[2,2-Dichloro-1-(4-chlorophenyl)vinyl]-6-chlorocyclohexa-3,5-diene-1,2-diol

The pathway described above: Dioxin degradation - Acidovorax carolinensis NA2
KEGG pathway acid00621
Class: Metabolism > Xenobiotics biodegradation and metabolism

Dioxins and dioxin-like compounds, including PCDDs, PCDFs and PCBs, are persistent organic pollutants (POPs) that are resistant to environmental degradation. However, POPs can be degraded by certain microorganisms with acquisition of a novel set of enzymes, such as biphenyl degradation by Paraburkholderia xenovorans LB400 involving four novel enzymes encoded in operon-like structures. DDT, another POP, and carbazol are also known to be degraded in similar pathways.

[Related pathways]
Citrate cycle (TCA cycle); Tyrosine metabolism; Benzoate degradation; Fluorobenzoate degradation; Pyruvate metabolism; Aminobenzoate degradation
